A KEGG organism pathway
Organism: Bacterium AB1 (Prokaryotes > Bacteria > unclassified Bacteria)
The steps and any description are KEGG's general ones. This genome's genes are matched to them by orthology.
Only part of this genome's gene assignments is listed here.

[Genes]
- glyA (AB837_00229): glycine hydroxymethyltransferase [K00600; EC 2.1.2.1]

This pathway is Folate transport and metabolism - Bacterium AB1.
KEGG pathway baab04981
Class: Organismal Systems > Digestive system
